Carbohydrate-active enzymes of one genome, by CAZy family (locus or protein name [GenBank protein]).
Glycoside Hydrolases (GH) in 6 proteins; GlycosylTransferases (GT) in 24 proteins; Carbohydrate Esterases (CE) in 3 proteins; Carbohydrate-Binding Modules (CBM) in 3 proteins

GH32 (1): KSU06_04505 [WYE19055.1]
GH73 (1): KSU06_09755 [WYE17789.1]
GH77 (1): KSU06_05810 (MalQ) [WYE19301.1]
GH191 (1): KSU06_02565 [WYE19409.1]
GT1 (1): KSU06_09545 [WYE17748.1]
GT2 (4): KSU06_02765 [WYE18734.1]; KSU06_07285 [WYE17332.1]; KSU06_04475 [WYE19049.1]; KSU06_09535 [WYE17746.1]
GT4 (1): KSU06_04465 [WYE19047.1]
GT4+CE4 (1): KSU06_03625 [WYE18890.1]
GT5 (1): KSU06_05835 [WYE19306.1]
GT9 (5): KSU06_06660 [WYE17212.1]; KSU06_02775 [WYE18736.1]; KSU06_04460 [WYE19046.1]; KSU06_02770 [WYE18735.1]; KSU06_02785 [WYE18738.1]
GT19 (1): KSU06_08290 (LpxB) [WYE17512.1]
GT28 (1): KSU06_01495 (MurG) [WYE18504.1]
GT30 (1): KSU06_09865 (TrmB) [WYE17811.1]
GT35 (1): KSU06_05815 [WYE19302.1]
GT51 (2): KSU06_03140 (PbpC) [WYE18802.1]; KSU06_02695 [WYE18720.1]
GT101 (1): KSU06_04455 [WYE19045.1]
GT104 (1): KSU06_07560 (EarP) [WYE17381.1]
GT119 (2): KSU06_00005 [WYE18245.1]; KSU06_06890 (RodA) [WYE17258.1]
GT121 (1): KSU06_04485 [WYE19051.1]
CE9 (1): KSU06_05125 (NagA) [WYE19173.1]
CE11 (1): KSU06_08310 (LpxC) [WYE17516.1]
CBM48+GH13 (2): KSU06_06170 [WYE19373.1]; KSU06_05820 (GlgB) [WYE19303.1]
CBM50+CBM50 (1): KSU06_02465 [WYE18678.1]

This is Fusobacterium polymorphum KCOM2500.